Glycerophospholipid metabolism in Roseivirga pacifica

Class: Membrane lipid metabolism. Proteins placed by automatic annotation (unreviewed entries).

Member: glycerol-3-phosphate dehydrogenase [NAD(P)(+)] (EC 1.1.1.94); glycerol-3-phosphate dehydrogenase (NAD(+)) (EC 1.1.1.8). Genes: gpsA (SAMN05216290_3915, A0A1I0RNT3)
  sn-glycerol 3-phosphate + NAD(+) = dihydroxyacetone phosphate + NADH + H(+) [RHEA:11092]
  sn-glycerol 3-phosphate + NADP(+) = dihydroxyacetone phosphate + NADPH + H(+) [RHEA:11096]
